Valine, leucine and isoleucine biosynthesis in unclassified Prevotella (metagenomic species pangenome msp_1636)
Subsystem of Gut microbiome atlas model msp_1636, a genome-scale metabolic model of unclassified Prevotella (metagenomic species pangenome msp_1636). It holds 13 reactions.
The model file names no subsystems; reactions are grouped by the subsystem or pathway that their identifiers have in BiGG, VMH, KEGG or MetaCyc, so a group may be only a fragment of its pathway.

- NADH + CO2 + 2-Oxobutyrate <=> NAD + D-erythro-3-Methylmalate in the cytosol. rxn00735 (EC 1.1.1.85), no gene assigned.
- H2O + Citraconate <=> D-erythro-3-Methylmalate in the cytosol. rxn02751, no gene assigned.
- H2O + Acetyl-CoA + 3-Methyl-2-oxobutanoate => CoA + H+ + 2-Isopropylmalate in the cytosol. 3-Carboxy-3-hydroxy-4-methylpentanoate 3-methyl-2-oxobutanoate-lyase (EC 2.3.3.13, 4.1.3.12), no gene assigned.
- 2-Isopropylmalate <=> H2O + 2-Isopropylmaleate in the cytosol. 2-Isopropylmalate hydro-lyase (EC 4.2.1.33), no gene assigned.
- 3-Isopropylmalate <=> H2O + 2-Isopropylmaleate in the cytosol. 3-Isopropylmalate hydro-lyase (EC 4.2.1.33), no gene assigned.
- NAD + 3-Isopropylmalate <=> NADH + H+ + 2-isopropyl-3-oxosuccinate in the cytosol. 3-Isopropylmalate:NAD+ oxidoreductase (EC 1.1.1.85), no gene assigned.
- NADPH + H+ + 2-Oxo-3-hydroxyisovalerate => NADP + 2,3-Dihydroxy-isovalerate in the cytosol. (R)-2,3-Dihydroxy-3-methylbutanoate:NADP+ oxidoreductase (EC 1.1.1.86), no gene assigned.
- H2O + Pyruvate + Acetyl-CoA => CoA + H+ + D-Citramalate in the cytosol. rxn05109 (EC 2.3.3.-, 2.3.1.182), no gene assigned.
- D-Citramalate <=> H2O + Citraconate in the cytosol. (R)-2-Methylmalate hydro-lyase (EC 4.2.1.35), no gene assigned.
- Pyruvate + H+ + 2-Oxobutyrate => CO2 + 2-Aceto-2-hydroxybutanoate in the cytosol. 2-aceto-2-hydroxybutanoate synthase (EC 4.1.3.18), no gene assigned.
- 2-Aceto-2-hydroxybutanoate <=> (R)-3-Hydroxy-3-methyl-2-oxopentanoate in the cytosol. (S)-2-Aceto-2-hydroxybutanoate:NADP+ oxidoreductase (isomerizing) (EC 1.1.1.86, 5.4.99.3), no gene assigned.
- NADPH + H+ + (R)-3-Hydroxy-3-methyl-2-oxopentanoate => NADP + 2,3-Dihydroxy-3-methylvalerate in the cytosol. (R)-2,3-Dihydroxy-3-methylpentanoate:NADP+ oxidoreductase (EC 1.1.1.86), no gene assigned.
- 2,3-Dihydroxy-3-methylvalerate => H2O + 3MOP in the cytosol. (R)-2,3-Dihydroxy-3-methylpentanoate hydro-lyase (EC 4.2.1.9), no gene assigned.